Selenocysteinyl-tRNA(Sec) biosynthesis in Loigolactobacillus rennini DSM 20253

Class: Aminoacyl-tRNA biosynthesis. Proteins placed by automatic annotation (unreviewed entries).

Sub-pathway: L-seryl-tRNA(Sec) from L-serine and tRNA(Sec)
Step 1 of 1: serine--tRNA ligase (EC 6.1.1.11). Genes: serS (FC24_GL000440, A0A0R2D5C9)
  tRNA(Ser) + L-serine + ATP = L-seryl-tRNA(Ser) + AMP + diphosphate + H(+) [RHEA:12292]
  tRNA(Sec) + L-serine + ATP = L-seryl-tRNA(Sec) + AMP + diphosphate + H(+) [RHEA:42580]

Sub-pathway: selenocysteinyl-tRNA(Sec) from L-seryl-tRNA(Sec) (bacterial route)
Step 1 of 1: L-seryl-tRNA(Sec) selenium transferase (EC 2.9.1.1). Genes: selA (FC24_GL000273, A0A0R2CSE3)
  L-seryl-tRNA(Sec) + selenophosphate + H(+) = L-selenocysteinyl-tRNA(Sec) + phosphate [RHEA:22728]
